Pyruvate metabolism in Cecembia lonarensis LW9
Subsystem of EMBL GEMs Cecembia lonarensis LW9, a genome-scale metabolic model of Cecembia lonarensis LW9. It holds 7 reactions and 6 genes.
The model file names no subsystems; reactions are grouped by the subsystem or pathway that their identifiers have in BiGG, VMH, KEGG or MetaCyc, so a group may be only a fragment of its pathway.

1. Acetate kinase (ACKr), EC 2.7.2.15
   Acetate + ATP ⇌ Acetyl phosphate + ADP  (cytosol)
   Genes: WP_009184545.1

2. Phosphotransacetylase (PTAr), EC 2.3.1.8
   Acetyl-CoA + Phosphate ⇌ Acetyl phosphate + CoA  (cytosol)
   Genes: WP_040400356.1

3. Acetyl-CoA synthetase (ACS), EC 6.2.1.1
   Acetate + ATP + CoA → Acetyl-CoA + AMP + Diphosphate  (cytosol)
   Genes: WP_009184170.1 or WP_009185971.1

4. Aldose reductase (acetol) (ALR3)
   Acetol + H+ + NADPH → (S)-Propane-1,2-diol + NADP+  (cytosol)

5. Lactate racemase (LacR), EC 5.1.2.1
   L-Lactate ⇌ D-Lactate  (cytosol)

6. Alcohol dehydrogenase  reverse rxn  acetaldehyde   ethanol (ALCD2ir), EC 1.1.1.71
   Acetaldehyde + H+ + NADH → Ethanol + NAD+  (cytosol)
   Genes: WP_009183522.1

7. Alcohol dehydrogenase (ethanol) (ALCD2x), EC 1.1.1.71
   Ethanol + NAD+ ⇌ Acetaldehyde + H+ + NADH  (cytosol)
   Genes: WP_009183522.1 or WP_009184665.1

Genes: WP_009184545.1, WP_009184170.1, WP_009185971.1, WP_009183522.1, WP_009184665.1, WP_040400356.1